One subsystem of EMBL GEMs Cellvibrio japonicus Ueda107, a genome-scale metabolic model of Cellvibrio japonicus Ueda107: 4 reactions and 5 genes.
The model file names no subsystems; reactions are grouped by the subsystem or pathway that their identifiers have in BiGG, VMH, KEGG or MetaCyc, so a group may be only a fragment of its pathway.

1. Methylglyoxal synthase, EC 4.2.3.3
   Dihydroxyacetone phosphate => Methylglyoxal + Phosphate  (cytosol)
   Genes: WP_012487381.1 (can also be spontaneous)

2. Aldose reductase (methylglyoxal), EC 1.1.1.-
   H+ + Methylglyoxal + NADPH => Acetol + NADP+  (cytosol)
   Genes: WP_012487043.1

3. Lactoylglutathione lyase, EC 4.4.1.5
   Reduced glutathione + Methylglyoxal => (R)-S-Lactoylglutathione  (cytosol)
   Genes: WP_012488219.1

4. Hydroxyacylglutathione hydrolase, EC 3.1.2.6
   H2O + (R)-S-Lactoylglutathione => Reduced glutathione + H+ + D-Lactate  (cytosol)
   Genes: WP_012487006.1 or WP_012488714.1

Subsystem: Methylglyoxal Metabolism